Organism: Mus musculus (translated from human by orthology)
Evidence: text mining, prediction, high-throughput screens or automatic expansion of pathway diagrams; not curated as such by hand

Text-mined or predicted regulation:
1. Transcription factors without a cited paper, each regulates transcription of [this gene product]: Cebpa, Ctcf, E2f4, Egr1, Esr1, Ets1, Fos, Foxa1, Gata2, Hnf4a, Mitf, Prdm14, Stat1, Tfap2c [PAZAR, DoRothEA confidence D]; E2f6 [ENCODE-proximal]; Esr2, Nanog, Nfatc1, Nfyb, Setdb1, Sox10, Zfx [ReMap, DoRothEA confidence D]

Target: Zfp644
Identifier: D3YY78